Pathway: Cysteine and methionine metabolism - Francisella opportunistica
KEGG pathway foo00270
Organism: Francisella opportunistica (Prokaryotes > Bacteria > other Gammaproteobacteria > Francisella)
Projected from a reference pathway through KEGG orthologs, so not all of it need apply to this organism.
Class: Metabolism > Amino acid metabolism

Cysteine and methionine are sulfur-containing amino acids. Cysteine is synthesized from serine through different pathways in different organism groups. In bacteria and plants, cysteine is converted from serine (via acetylserine) by transfer of hydrogen sulfide. In animals, methionine-derived homocysteine is used as sulfur source and its condensation product with serine (cystathionine) is converted to cysteine. Cysteine is metabolized to pyruvate in multiple routes. Methionine is an essential amino acid, which animals cannot synthesize. In bacteria and plants, methionine is synthesized from aspartate. S-Adenosylmethionine (SAM), synthesized from methionine and ATP, is a methyl group donor in many important transfer reactions including DNA methylation for regulation of gene expression. SAM may also be used to regenerate methionine in the methionine salvage pathway.

Methionine biosynthesis, aspartate => homoserine => methionine (module M00017, partly present):
1) L-Aspartate => 4-Phospho-L-aspartate. ATP + L-Aspartate <=> ADP + 4-Phospho-L-aspartate (R00480, EC 2.7.2.4). Catalysed by bifunctional aspartokinase / homoserine dehydrogenase 1: CGC45_06380.
2) 4-Phospho-L-aspartate => L-Aspartate 4-semialdehyde. L-Aspartate 4-semialdehyde + Orthophosphate + NADP+ <=> 4-Phospho-L-aspartate + NADPH + H+ (R02291, EC 1.2.1.11). Catalysed by aspartate-semialdehyde dehydrogenase: asd (CGC45_06385).
3) L-Aspartate 4-semialdehyde <=> L-Homoserine. L-Homoserine + NAD+ <=> L-Aspartate 4-semialdehyde + NADH + H+ (R01773, EC 1.1.1.3). Catalysed by bifunctional aspartokinase / homoserine dehydrogenase 1: CGC45_06380. Alternatively: L-Homoserine + NADP+ <=> L-Aspartate 4-semialdehyde + NADPH + H+ (R01775, EC 1.1.1.3). Catalysed by bifunctional aspartokinase / homoserine dehydrogenase 1: CGC45_06380.
4) L-Homoserine <=> O-Succinyl-L-homoserine. Reaction R01777. No gene is listed for this step.
5) O-Succinyl-L-homoserine => L-Cystathionine. Reaction R03260. No gene is listed for this step.
6) From the product of step 3: L-Homoserine => O-Phospho-L-homoserine. ATP + L-Homoserine <=> ADP + O-Phospho-L-homoserine (R01771, EC 2.7.1.39). Catalysed by homoserine kinase: CGC45_06375.
7) O-Phospho-L-homoserine => L-Cystathionine. Reaction R13363. No gene is listed for this step.
8) L-Cystathionine => L-Homocysteine. Reaction R01286. No gene is listed for this step.
9) L-Homocysteine => L-Methionine. Reaction R00946 or R04405. No gene is listed for this step.

Further reactions:
- L-Methionine => S-Adenosyl-L-methionine. Orthophosphate + Diphosphate + S-Adenosyl-L-methionine <=> ATP + L-Methionine + H2O (R00177, EC 2.5.1.6). Catalysed by S-adenosylmethionine synthetase: CGC45_07745.
- 5'-Methylthioadenosine => 5-Methylthio-D-ribose. 5'-Methylthioadenosine + H2O <=> Adenine + 5-Methylthio-D-ribose (R01401, EC 3.2.2.9). Catalysed by adenosylhomocysteine/aminodeoxyfutalosine nucleosidase: CGC45_06550.
- 5'-Methylthioadenosine => S-Methyl-5-thio-D-ribose 1-phosphate. 5'-Methylthioadenosine + Orthophosphate <=> Adenine + S-Methyl-5-thio-D-ribose 1-phosphate (R01402, EC 2.4.2.28). Catalysed by purine-nucleoside/S-methyl-5'-thioadenosine phosphorylase / adenosine deaminase: CGC45_03500.
- S-Adenosyl-L-homocysteine => S-Ribosyl-L-homocysteine. S-Adenosyl-L-homocysteine + H2O <=> S-Ribosyl-L-homocysteine + Adenine (R00194, EC 3.2.2.9). Catalysed by adenosylhomocysteine/aminodeoxyfutalosine nucleosidase: CGC45_06550.
- 2-Oxobutanoate <=> (S)-2-Aminobutanoate. (S)-2-Aminobutanoate + 2-Oxoglutarate <=> 2-Oxobutanoate + L-Glutamate (R10991, EC 2.6.1.42). Catalysed by branched-chain amino acid aminotransferase: CGC45_00140.
- (S)-2-Aminobutanoate => gamma-L-Glutamyl-L-2-aminobutyrate. ATP + L-Glutamate + (S)-2-Aminobutanoate <=> ADP + Orthophosphate + gamma-L-Glutamyl-L-2-aminobutyrate (R10993, EC 6.3.2.2). Catalysed by glutamate---cysteine ligase: gshA (CGC45_01260).
- gamma-L-Glutamyl-L-2-aminobutyrate => Ophthalmate. ATP + gamma-L-Glutamyl-L-2-aminobutyrate + Glycine <=> ADP + Orthophosphate + Ophthalmate (R10994, EC 6.3.2.3). Catalysed by glutathione synthase: CGC45_04205.
- 3-Sulfino-L-alanine => 3-Sulfinylpyruvate. 3-Sulfino-L-alanine + 2-Oxoglutarate <=> 3-Sulfinylpyruvate + L-Glutamate (R02619, EC 2.6.1.1). Catalysed by aspartate aminotransferase: CGC45_05495, CGC45_06965.
- Mercaptopyruvate => Pyruvate. Mercaptopyruvate + Thioredoxin <=> Hydrogen sulfide + Pyruvate + Thioredoxin disulfide (R03105, EC 2.8.1.2). Catalysed by thiosulfate/3-mercaptopyruvate sulfurtransferase: CGC45_00430.
- L-Cysteine <=> Mercaptopyruvate. L-Cysteine + 2-Oxoglutarate <=> Mercaptopyruvate + Glutamate (R00896, EC 2.6.1.1). Catalysed by aspartate aminotransferase: CGC45_05495, CGC45_06965.
- L-Cysteate <=> 3-Sulfopyruvate. L-Cysteate + 2-Oxoglutarate <=> 3-Sulfopyruvate + L-Glutamate (R02433, EC 2.6.1.1). Catalysed by aspartate aminotransferase: CGC45_05495, CGC45_06965.
- L-Serine => Dehydroalanine. L-Serine <=> Dehydroalanine + H2O (R00590, EC 4.3.1.17). Catalysed by L-serine dehydratase: CGC45_05720.
- O-Phospho-L-serine <=> 3-Phosphonooxypyruvate. O-Phospho-L-serine + 2-Oxoglutarate <=> 3-Phosphonooxypyruvate + L-Glutamate (R04173, EC 2.6.1.52). Catalysed by phosphoserine aminotransferase: CGC45_03830.
- 3-Phosphonooxypyruvate <=> 3-Phospho-D-glycerate. 3-Phospho-D-glycerate + NAD+ <=> 3-Phosphonooxypyruvate + NADH + H+ (R01513, EC 1.1.1.95). Catalysed by D-3-phosphoglycerate dehydrogenase / 2-oxoglutarate reductase: CGC45_02870.
- (2R)-3-Sulfolactate <=> 3-Sulfopyruvate. (2R)-3-Sulfolactate + NAD+ <=> 3-Sulfopyruvate + NADH + H+ (R07136, EC 1.1.1.37). Catalysed by malate dehydrogenase: mdh (CGC45_03715).

Compounds on the reference map, across all species:
S-Adenosyl-L-methionine; S-Adenosyl-L-homocysteine; Pyruvate; L-Alanine; L-Aspartate; Glutathione; Sulfate; L-Serine; L-Methionine; Sulfite; L-Cysteine; 2-Oxobutanoate; L-Homocysteine; 5'-Methylthioadenosine; 3-Phospho-D-glycerate; L-Homoserine; Hydrogen sulfide; Methanethiol; L-Aspartate 4-semialdehyde; L-Cystine; L-Cysteate; 3-Sulfino-L-alanine; D-Cysteine; Mercaptopyruvate; O-Acetyl-L-serine; O-Phospho-L-serine; O-Acetyl-L-homoserine; O-Phospho-L-homoserine; O-Succinyl-L-homoserine; S-Adenosylmethioninamine; 4-Methylthio-2-oxobutanoic acid; 1-Aminocyclopropane-1-carboxylate; L-Homocystine; Thiocysteine; Dehydroalanine; L-Cystathionine; (S)-2-Aminobutanoate; L-Methionine S-oxide; 4-Phospho-L-aspartate; 5-Methylthio-D-ribose; N-Formylmethionine; 3-Phosphonooxypyruvate; S-Inosyl-L-homocysteine; S-Ribosyl-L-homocysteine; S-Methyl-5-thio-D-ribose 1-phosphate; S-Methyl-5-thio-D-ribulose 1-phosphate; Nicotianamine; Aminoacyl-L-methionine; S-Glutathionyl-L-cysteine; 3-Sulfinylpyruvate; 3-Sulfopyruvate; 3-Mercaptolactate; S-Sulfo-L-cysteine; Ethylene; 3-(Methylthio)propanoate; Sulfur dioxide; 1-Deoxy-D-xylulose 5-phosphate; HSO3-; (S)-3-Sulfolactate; (2R)-3-Sulfolactate; 1,2-Dihydroxy-5-(methylthio)pent-1-en-3-one; 2,3-Diketo-5-methylthiopentyl-1-phosphate; 2-Hydroxy-3-keto-5-methylthiopentenyl-1-phosphate; N-Acyl-L-homoserine lactone; 5'-S-Methyl-5'-thioinosine; gamma-L-Glutamyl-L-2-aminobutyrate; Ophthalmate; S-Methyl-1-thio-D-xylulose 5-phosphate

Related pathways:
- Glycolysis / Gluconeogenesis; Alanine, aspartate and glutamate metabolism; Glycine, serine and threonine metabolism; Valine, leucine and isoleucine biosynthesis; Taurine and hypotaurine metabolism; Glutathione metabolism; Pyruvate metabolism; Propanoate metabolism; Pantothenate and CoA biosynthesis; Terpenoid backbone biosynthesis; Sulfur metabolism
